4 hydroxyphenylacetate catabolism in Leucobacter celer subsp astrifaciens CBX151
Subsystem of EMBL GEMs Leucobacter celer subsp astrifaciens CBX151, a genome-scale metabolic model of Leucobacter celer subsp astrifaciens CBX151. It holds 8 reactions and 9 genes.
The model file names no subsystems; reactions are grouped by the subsystem or pathway that their identifiers have in BiGG, VMH, KEGG or MetaCyc, so a group may be only a fragment of its pathway.

- Flavin adenine dinucleotide reduced + O2 + 4-Hydroxyphenylacetate -> Flavin adenine dinucleotide oxidized + H2O + 3-4-Dihydroxyphenylacetate in the cytosol. 4 hydroxyphenylacetate 3 monooxygenase FADH2 (EC 1.14.14.9), encoded by WP_053382404.1 or WP_083451481.1.
- O2 + 3-4-Dihydroxyphenylacetate -> H+ + 2-Hydroxy-5-carboxymethylmuconate-Semialdehyde in the cytosol. 3 4 dihydroxyphenylacetate 2 3 dioxygenase (EC 1.13.11.15), no gene assigned.
- H2O + Nicotinamide adenine dinucleotide + 2-Hydroxy-5-carboxymethylmuconate-Semialdehyde -> 2 H+ + Nicotinamide adenine dinucleotide - reduced + 5-Carboxymethyl-2-hydroxymuconate in the cytosol. 4 carboxy 2 hydroxymuconate 6 semialdehyde dehydrogenase (EC 1.2.1.60), encoded by WP_053382281.1.
- 5-Carboxymethyl-2-hydroxymuconate -> 5-Carboxy-2-oxohept-3-enedioate in the cytosol. 5 carboxymethyl 2 hydroxymuconate delta isomerase (EC 5.3.3.10), no gene assigned.
- H+ + 5-Carboxy-2-oxohept-3-enedioate -> CO2 + 2-Hydroxyhepta-2-4-dienedioate in the cytosol. 5 carboxy 2 oxohept 3 enedioate decarboxylation, encoded by WP_053382416.1 or WP_053385422.1.
- H2O + 2-Hydroxyhepta-2-4-dienedioate -> 4-Hydroxy-2-ketopimelate in the cytosol. 2hh24dd hydratase, encoded by WP_053382278.1.
- 4-Hydroxy-2-ketopimelate -> Pyruvate + Succinic semialdehyde in the cytosol. 4h2kpi Lyase (EC 4.1.2.52), encoded by WP_053382279.1.
- H+ + Nicotinamide adenine dinucleotide - reduced + O2 + 4-Hydroxyphenylacetate -> H2O + Nicotinamide adenine dinucleotide + 3-4-Dihydroxyphenylacetate in the cytosol. 4 hydroxyphenylacetate 3 monooxygenase nadh (EC 1.14.14.9), encoded by WP_053382404.1 or WP_053384430.1 or WP_083451481.1 or WP_083451483.1 or (WP_053382404.1 and WP_053384430.1).

Genes: WP_053382278.1, WP_053382279.1, WP_053382404.1, WP_083451481.1, WP_053382281.1, WP_053384430.1, WP_083451483.1, WP_053382416.1, WP_053385422.1